Organism: Peptoanaerobacter stomatis. Proteins placed by automatic annotation (unreviewed entries).

Sub-pathway: UDP-alpha-D-glucuronate from UDP-alpha-D-glucose
Step 1 of 1: UDP-glucose 6-dehydrogenase (EC 1.1.1.22). Genes: HMPREF1143_0026 (J6HE89)
  UDP-alpha-D-glucose + 2 NAD(+) + H2O = UDP-alpha-D-glucuronate + 2 NADH + 3 H(+) [RHEA:23596]

Pathway: UDP-alpha-D-glucuronate biosynthesis (nucleotide-sugar biosynthesis) in Peptoanaerobacter stomatis.
